Corynebacterium-Pseudopelargi (paromita98/RECONSTRUCTION-OF-GENOME-SCALE-METABOLIC-MODEL): mycothiol biosynthesis
Organism: Corynebacterium pseudopelargi
4 reactions and 1 gene.

1. 1D-myo-inositol-3-phosphate lyase (isomerizing), EC 5.5.1.4
   D-glucose-6-phosphate <=> Inositol 3-phosphate  (cytosol)
   Genes: NZ_CP033898_1_2079958_2078885

2. 1D-myo-inositol-3-phosphate lyase (isomerizing), EC 5.5.1.4
   6-O-phosphonato-alpha-D-glucopyranose <=> Inositol 3-phosphate  (cytosol)
   Genes: NZ_CP033898_1_2079958_2078885

3. 1D-myo-inositol-3-phosphate lyase (isomerizing), EC 5.5.1.4
   beta-D-Glucose 6-phosphate <=> Inositol 3-phosphate  (cytosol)
   Genes: NZ_CP033898_1_2079958_2078885

4. myo-Inositol Synthesis, EC 5.5.1.4
   H2O + D-glucose-6-phosphate => Phosphate + L-Inositol  (cytosol)
   Genes: NZ_CP033898_1_2079958_2078885